D-ribose degradation in Cylindrospermopsis curvispora GIHE-G1

Class: Carbohydrate metabolism. Proteins placed by automatic annotation (unreviewed entries).

Sub-pathway: D-ribose 5-phosphate from beta-D-ribopyranose
Step 2 of 2: ribokinase (EC 2.7.1.15). Genes: rbsK (IAR63_09550, A0A7H0EWM4)
  D-ribose + ATP = D-ribose 5-phosphate + ADP + H(+) [RHEA:13697]
